Ligand: APLN
Organism: Pan troglodytes

Receptors in cell-cell communication lists:
- APLNR: listed by ConnectomeDB2025; inferred from the human pair; PMID 10617103, 10777510, 11336787, 12603839, 12939143, 15341513, 9792798